Vesicle trafficking > post-Golgi trafficking > target membrane fusion > membrane fusion complexes > Qa-type SNARE components > SYP4-group component
Lonicera japonica, MapMan bin assignment (PLAZA 5.0)

Identifier: 22.3.5.1.1.4
Parent bin: Vesicle trafficking > post-Golgi trafficking > target membrane fusion > membrane fusion complexes > Qa-type SNARE components

Genes assigned to this bin (2):
- Lj5C342T11
- Lj9A205T17
